GDP-L-fucose biosynthesis via de novo pathway in Ficedula albicollis

Class: Nucleotide-sugar biosynthesis. Proteins placed by automatic annotation (unreviewed entries).

Sub-pathway: GDP-L-fucose from GDP-alpha-D-mannose
Step 1 of 2: GDP-mannose 4,6-dehydratase (EC 4.2.1.47). Genes: GMDS (U3KF28)
  GDP-alpha-D-mannose = GDP-4-dehydro-alpha-D-rhamnose + H2O [RHEA:23820]
Step 2 of 2: GDP-L-fucose synthase (EC 1.1.1.271). Genes: GFUS (A0A803VKN1)
  GDP-beta-L-fucose + NADP(+) = GDP-4-dehydro-alpha-D-rhamnose + NADPH + H(+) [RHEA:18885]
